A KEGG organism pathway
Organism: Candidatus Caldarchaeum subterraneum (Prokaryotes > Archaea > Nitrososphaerota > Caldarchaeum)
The steps and any description are KEGG's general ones. This genome's genes are matched to them by orthology.

## Genes
* CSUB_C1700: DNA primase [K02316; EC 2.7.7.101]
* CSUB_C0850: ribonuclease HI [K03469; EC 3.1.26.4]
* CSUB_C0282: ribonuclease HII [K03470; EC 3.1.26.4]
* CSUB_C0324: DNA polymerase I [K02319; EC 2.7.7.7]
* CSUB_C1512: DNA polymerase I [K02319; EC 2.7.7.7]
* CSUB_C1382: DNA polymerase II small subunit [K02323; EC 2.7.7.7]
* CSUB_C1125: DNA polymerase II large subunit [K02322; EC 2.7.7.7]
* CSUB_C1066: replicative DNA helicase Mcm [K10726; EC 5.6.2.3]
* CSUB_C1088: DNA primase small subunit [K02683; EC 2.7.7.102]
* CSUB_C0309: DNA primase large subunit [K18882]
* CSUB_C0748: DNA primase large subunit [K18882]
* CSUB_C0937: DNA primase large subunit [K18882]
* CSUB_C1233: proliferating cell nuclear antigen PCNA [K04802]
* CSUB_C0003: replication factor C small subunit [K04801]
* CSUB_C0002: replication factor C large subunit [K04800]
* CSUB_C0799: flap endonuclease 1 [K04799; EC 3.1.-.-]
* CSUB_C0907: ATP-dependent DNA ligase [K10747; EC 6.5.1.1, 6.5.1.6, 6.5.1.7]

Name of this pathway: DNA replication - Candidatus Caldarchaeum subterraneum
KEGG pathway csu03030
Class: Genetic Information Processing > Replication and repair
